Redox homeostasis > thiol-based redox regulation > thioredoxin activities > atypical thioredoxin (ACHT)
Magnolia biondii, MapMan bin assignment (PLAZA 5.0)

Identifier: 10.4.3.5
Parent bin: Redox homeostasis > thiol-based redox regulation > thioredoxin activities

Genes assigned to this bin (9):
- MBI19_g24068_MAGBIO
- MBI04_g36310_MAGBIO
- MBI05_g41590_MAGBIO
- MBI05_g36419_MAGBIO
- MBI02_g45026_MAGBIO
- MBI13_g02424_MAGBIO
- MBI01_g09950_MAGBIO
- MBI07_g28643_MAGBIO
- MBI01_g37491_MAGBIO
